# Naphthalene degradation - Rubrobacter marinus
KEGG pathway rmar00626
Organism: Rubrobacter marinus (Prokaryotes > Bacteria > Actinomycetota > Rubrobacter)
Genes are placed on KEGG's reference pathway by orthology. The organism may not use every step.
Class: Metabolism > Xenobiotics biodegradation and metabolism

## Reactions
  1-Hydroxymethylnaphthalene => 1-Naphthaldehyde. 1-Hydroxymethylnaphthalene + NAD+ <=> 1-Naphthaldehyde + NADH + H+ (R06917, EC 1.1.1.1). Catalysed by S-(hydroxymethyl)glutathione dehydrogenase / alcohol dehydrogenase: GBA65_06005; alcohol dehydrogenase, propanol-preferring: GBA65_07855.
  (2-Naphthyl)methanol => 2-Naphthaldehyde. (2-Naphthyl)methanol + NAD+ <=> 2-Naphthaldehyde + NADH + H+ (R06927, EC 1.1.1.1). Catalysed by S-(hydroxymethyl)glutathione dehydrogenase / alcohol dehydrogenase: GBA65_06005; alcohol dehydrogenase, propanol-preferring: GBA65_07855.
